Response to phosphate deficiency

Organism: Arachis duranensis
Source: Plant Reactome R-ADU-9031225; GO: phosphate ion homeostasis (GO:0055062)

Inferred computationally, by protein orthology, from the curated rice pathway; names of forms and residue numbers follow that pathway's proteins.

Parent pathway: Responses to stimuli: abiotic stimuli and stresses

Steps (the source gives no order):

Step 1. Vesicular trafficking of PT2
Inputs: Homologues of PT8 [endoplasmic reticulum lumen]
Outputs: Homologues of PT8 [plasma membrane]
Where:
  Homologues of PT8 = any of Aradu.0J86C, Aradu.Z6NV1, Aradu.4CC75, Aradu.E3REX, Aradu.3SF0M, Aradu.JTM2Q, Aradu.ZC0SW, Aradu.F5JYA

Step 2. Vesicular trafficking of PT8
Inputs: Homologues of PT8 [endoplasmic reticulum lumen]
Outputs: Homologues of PT8 [plasma membrane]
Activators (+): Aradu.HXK3I [endoplasmic reticulum membrane]

Members (9): Aradu.0J86C, Aradu.3SF0M, Aradu.4CC75, Aradu.E3REX, Aradu.F5JYA, Aradu.HXK3I, Aradu.JTM2Q, Aradu.Z6NV1, Aradu.ZC0SW